# Penicillin and cephalosporin biosynthesis - Anseongella ginsenosidimutans
KEGG pathway agd00311
Organism: Anseongella ginsenosidimutans (Prokaryotes > Bacteria > Bacteroidota > Anseongella)
Derived from the reference map by orthology, which does not show that the pathway is active here.
Class: Metabolism > Biosynthesis of other secondary metabolites

[Reactions]
* Penicillin => 6-Aminopenicillanate. Penicillin + H2O <=> Carboxylate + 6-Aminopenicillanate (R02170, EC 3.5.1.11). Catalysed by penicillin G amidase: FRZ59_00355.
* Penicillin => Penicilloic acid. Penicillin + H2O <=> Penicilloic acid (R06363, EC 3.5.2.6). Catalysed by beta-lactamase class A: bla (FRZ59_15380), FRZ59_06745.
